Menaquinone biosynthesis in Dehalogenimonas etheniformans

Class: Quinol/quinone metabolism. Proteins placed by automatic annotation (unreviewed entries).

Other members. Genes: JP09_005280 (A0A2P5P7E1)
